Organism: Arabidopsis thaliana
Source: MapMan bin assignment (MapMan store resource 532)

Genes assigned to this bin (1):
- MEF22 (mitochondrial editing factor 22)

MapMan bin: RNA processing > organelle machinery > RNA modification > C-to-U RNA editing > PPR-type RNA editing factor activities > RNA editing factor (MEF22)
Identifier: 16.6.2.2.4.17
Parent bin: RNA processing > organelle machinery > RNA modification > C-to-U RNA editing > PPR-type RNA editing factor activities
